Styxl1
Organism: Rattus norvegicus (translated from human by orthology)
Evidence: text mining, prediction, high-throughput screens or automatic expansion of pathway diagrams; not curated as such by hand
Identifier: A0A8I6GKM9

Text-mined or predicted regulation:
1. Ewsr1 induces transcription of Styxl1 [ExTRI; PMID 15735734]
2. Fli1 induces transcription of Styxl1 [ExTRI; PMID 15735734]
3. Transcription factors without a cited paper, each regulates transcription of Styxl1: A0A8I5ZMQ8, Egr1, Foxa1, Gata2, Gata3, Hnf4a, Runx1 [PAZAR, DoRothEA confidence D]; A6HJD2, A6HTZ6, A6JL60 [ENCODE-proximal]; A6JMJ5 [ENCODE-proximal, HOCOMOCO, JASPAR, ReMap, DoRothEA confidence C]; Elk1 [ReMap, DoRothEA confidence D]; Ets1 [ENCODE-proximal, PAZAR, DoRothEA confidence D]